MapMan bin: Phytohormone action > signalling peptides > CRP (cysteine-rich-peptide) category > STIG1-peptide activity
Species: Zostera marina
Database: MapMan bin assignment (PLAZA 5.0)
Identifier: 11.10.2.2
Parent bin: Phytohormone action > signalling peptides > CRP (cysteine-rich-peptide) category
Child terms with annotated genes: Phytohormone action > signalling peptides > CRP (cysteine-rich-peptide) category > STIG1-peptide activity > STIG1/GRI-precursor polypeptide (9)

Phytohormone action > signalling peptides > CRP (cysteine-rich-peptide) category > STIG1-peptide activity > STIG1/GRI-precursor polypeptide (9):
- Zosma01g22630
- Zosma01g38650
- Zosma01g41930
- Zosma03g36490
- Zosma06g05990
- Zosma06g06000
- Zosma490g00040
- Zosma490g00050
- Zosma490g00150
